# Solute transport > primary active transport > V-type ATPase complex > membrane V0 subcomplex > subunit d

Organism: Oryza alta
Source: MapMan bin assignment (PLAZA 5.0)

Genes assigned to this bin (2):
- GWHGAZTO055942
- GWHGAZTO003567

Identifier: 24.1.1.1.3
Parent bin: Solute transport > primary active transport > V-type ATPase complex > membrane V0 subcomplex
